Fatty acid metabolism in Syrrhaptes paradoxus

Class: Lipid metabolism. Proteins placed by automatic annotation (unreviewed entries).

Member: palmitoyl-CoA hydrolase (EC 3.1.2.2). Genes: Acot11 (SYRPAR_R10022, A0A7L3AS35)
  hexadecanoyl-CoA + H2O = hexadecanoate + CoA + H(+) [RHEA:16645]
  tetradecanoyl-CoA + H2O = tetradecanoate + CoA + H(+) [RHEA:40119]
  dodecanoyl-CoA + H2O = dodecanoate + CoA + H(+) [RHEA:30135]
  butanoyl-CoA + H2O = butanoate + CoA + H(+) [RHEA:40111]
Other members. Genes: Tmem189 (SYRPAR_R04601, A0A7L3B3I0)
